# Selenocompound metabolism - Aurantivibrio plasticivorans 4NK60-0013
KEGG pathway aplv00450
Organism: Aurantivibrio plasticivorans 4NK60-0013 (Prokaryotes > Bacteria > other Gammaproteobacteria > Cellvibrionales)
Genes are placed on KEGG's reference pathway by orthology. The organism may not use every step.
Only part of this genome's gene assignments is listed here.
Class: Metabolism > Metabolism of other amino acids

[Reactions]
  Selenate => Adenylyl selenate. ATP + Selenate <=> Diphosphate + Adenylyl selenate (R04929, EC 2.7.7.4). Catalysed by sulfate adenylyltransferase subunit 2: cysD (NBRC116180_21890).
